Sulfur metabolism in Vespula germanica

Class: Energy metabolism. Proteins placed by automatic annotation (unreviewed entries).

Other members. Genes: HZH68_004505 (A0A834KLG3)
